# Barrientosiimonas humi WGS1921

Carbohydrate-active enzymes of this genome, by CAZy family (locus or protein name [GenBank protein]).
Taxonomy ID: 999931
Lineage: cellular organisms; Bacteria; Bacillati; Actinomycetota; Actinomycetes; Micrococcales; Dermacoccaceae; Barrientosiimonas
Glycoside Hydrolases (GH) in 37 proteins; GlycosylTransferases (GT) in 38 proteins; Carbohydrate Esterases (CE) in 4 proteins; Carbohydrate-Binding Modules (CBM) in 9 proteins

GH2
  ACF3NY_14960 [XID07031.1]
GH3
  ACF3NY_04220 [XID08147.1]
  ACF3NY_08785 [XID05864.1]
  ACF3NY_11585 [XID06395.1]
GH4
  ACF3NY_13035 [XID06661.1]
GH5
  ACF3NY_16035 [XID07242.1]
GH13
  ACF3NY_10095 [XID06110.1]
  ACF3NY_03265 [XID07973.1]
  ACF3NY_03260 (TreS) [XID09005.1]
  ACF3NY_03730 [XID08059.1]
  ACF3NY_12800 (TreY) [XID06622.1]
GH15
  ACF3NY_07255 [XID09033.1]
  ACF3NY_13720 [XID06792.1]
GH18
  ACF3NY_01495 [XID07642.1]
GH20
  ACF3NY_06960 [XID08667.1]
GH23
  ACF3NY_00045 [XID05791.1]
GH25
  ACF3NY_16675 [XID07357.1]
GH32
  ACF3NY_13145 [XID06682.1]
GH35
  ACF3NY_07035 (fragment) [XID08682.1]
GH36
  ACF3NY_01135 [XID07578.1]
GH38
  ACF3NY_16070 [XID07249.1]
GH77
  ACF3NY_03745 (MalQ) [XID08062.1]
GH92
  ACF3NY_16065 [XID07248.1]
GH178
  ACF3NY_13900 [XID06826.1]
GH184
  ACF3NY_06575 [XID08597.1]
  ACF3NY_02380 [XID07811.1]
GHnc
  ACF3NY_04360 [XID08174.1]
  ACF3NY_12035 [XID06476.1]
  ACF3NY_12510 [XID06566.1]
GHnc+CBM50
  ACF3NY_15010 [XID07041.1]
GT1
  ACF3NY_15265 (fragment) [XID07092.1]
GT2
  ACF3NY_10445 (fragment) [XID06178.1]
  ACF3NY_06090 [XID08511.1]
  ACF3NY_08935 [XID05887.1]
  ACF3NY_08145 [XID08881.1]
  ACF3NY_10480 [XID06184.1]
  ACF3NY_11210 [XID06320.1]
  ACF3NY_10600 [XID06207.1]
  ACF3NY_03680 [XID08049.1]
  ACF3NY_10520 [XID06192.1]
  ACF3NY_16230 (MftF) [XID07278.1]
  ACF3NY_03690 [XID08051.1]
  ACF3NY_03695 [XID08052.1]
  ACF3NY_15425 [XID07124.1]
GT4
  ACF3NY_11445 [XID06367.1]
  ACF3NY_07845 [XID08830.1]
  ACF3NY_12660 (MshA) [XID09063.1]
  ACF3NY_13910 [XID06828.1]
  ACF3NY_06830 [XID08646.1]
  ACF3NY_02850 [XID07897.1]
  ACF3NY_08350 [XID08919.1]
  ACF3NY_07340 (fragment) [XID08738.1]
  ACF3NY_07010 (GlgA) [XID08677.1]
  ACF3NY_08135 [XID08879.1]
  ACF3NY_11065 [XID06294.1]
GT20
  ACF3NY_12530 [XID06570.1]
GT28
  ACF3NY_04635 (MurG) [XID08228.1]
GT35
  ACF3NY_03275 [XID09006.1]
GT39
  ACF3NY_12110 [XID06490.1]
GT51
  ACF3NY_16630 [XID07348.1]
  ACF3NY_14510 [XID06944.1]
GT87
  ACF3NY_15440 [XID07127.1]
GT119
  ACF3NY_09020 (RodA) [XID05904.1]
  ACF3NY_04630 (FtsW) [XID08227.1]
  ACF3NY_14875 [XID07015.1]
GTnc
  ACF3NY_08120 [XID08876.1]
  ACF3NY_08160 [XID08884.1]
  ACF3NY_10560 [XID06199.1]
CE4
  ACF3NY_13770 [XID06802.1]
  ACF3NY_11200 [XID06318.1]
CE9
  ACF3NY_00935 (NagA) (fragment) [XID07542.1]
CE14
  ACF3NY_11685 (McA) [XID06412.1]
CBM34+GH13
  ACF3NY_12545 [XID06573.1]
CBM48+GH13
  ACF3NY_03305 (GlgX) [XID07980.1]
  ACF3NY_03255 (GlgB) [XID07972.1]
  ACF3NY_06940 (GlgX) [XID08663.1]
  ACF3NY_12795 (TreZ) [XID06621.1]
  ACF3NY_12900 [XID06639.1]
CBM50
  ACF3NY_10250 [XID06140.1]
CBM50+CBM50+GH23
  ACF3NY_05320 [XID08362.1]